Organism: Rattus norvegicus (translated from human by orthology)

Regulation collected from pathway and interaction resources:
- Csnk2a1 (Casein kinase II subunit alpha) activates [this gene product] [HPRD, PhosphoPoint, PhosphoSite, SIGNOR, iPTMnet; PMID 14527438]
- Signalling regulators without a cited paper, each activates [this gene product]: Creb1, Fos, Fxyd2, Jun, Nfe2l2 [Wang]
- A0A0G2JSI8 regulates transcription of [this gene product] [HTRIdb; PMID 20610535]
- Foxp3 regulates transcription of [this gene product] [HTRIdb; PMID 20554955]
- Binding partners, no direction known: A0A8I6AGH2 [HPRD, Lit-BM-17, SPIKE; PMID 16169070, 21900206]; A6HGE1 [HPRD, SPIKE; PMID 16169070]; A6KT36 [HPRD, SPIKE; PMID 16169070]; App [HPRD, SPIKE; PMID 12057765, 16189514]; Cep126 [HPRD, Lit-BM-17, SPIKE; PMID 16169070, 21900206, 17145710]; Cops6 [HPRD, SPIKE; PMID 16169070]; Eef1g [HPRD, SPIKE; PMID 16169070]; Hap1 [HPRD, Lit-BM-17, SPIKE; PMID 16169070, 21900206, 16713569]; Lrif1 [HPRD, SPIKE; PMID 16169070]; Setdb1 [HPRD, SPIKE; PMID 16169070]

Target: Hmox2
Identifier: P23711
Protein name: Heme oxygenase 2